Organism: Chitinophaga ginsengisegetis. Proteins placed by automatic annotation (unreviewed entries).

Sub-pathway: FMN from riboflavin (ATP route)
Step 1 of 1: riboflavin kinase (EC 2.7.1.26); FAD synthase (EC 2.7.7.2). Genes: SAMN05660461_3150 (A0A1T5NZA1)
  riboflavin + ATP = FMN + ADP + H(+) [RHEA:14357]
  FMN + ATP + H(+) = FAD + diphosphate [RHEA:17237]

Pathway: FMN biosynthesis (cofactor biosynthesis) in Chitinophaga ginsengisegetis.
